A KEGG organism pathway
Organism: Alteromonas marina (Prokaryotes > Bacteria > other Gammaproteobacteria > Alteromonas)
The steps and any description are KEGG's general ones. This genome's genes are matched to them by orthology.
Only part of this genome's gene assignments is listed here.

[Reactions]
- UDP-glucose <=> UDP-glucuronate. UDP-glucose + H2O + 2 NAD+ <=> UDP-glucuronate + 2 NADH + 2 H+ (R00286, EC 1.1.1.22). Catalysed by UDPglucose 6-dehydrogenase: ACI7YQ_16680.
- D-Xylulose <=> D-Xylulose 5-phosphate. ATP + D-Xylulose <=> ADP + D-Xylulose 5-phosphate (R01639, EC 2.7.1.17). Catalysed by xylulokinase: xylB (ACI7YQ_19845).
- D-Glucose 1-phosphate => UDP-glucose. UTP + D-Glucose 1-phosphate <=> Diphosphate + UDP-glucose (R00289, EC 2.7.7.9). Catalysed by UTP--glucose-1-phosphate uridylyltransferase: galU (ACI7YQ_04420).
- L-Xylulose <=> L-Lyxose (R01906, EC 5.3.1.-). Catalysed by L-rhamnose isomerase / sugar isomerase: rhaI (ACI7YQ_20220).
- D-Xylose <=> D-Xylulose (R01432, EC 5.3.1.5). Catalysed by xylose isomerase: xylA (ACI7YQ_19840).
- 5-Dehydro-4-deoxy-D-glucuronate <=> (4S)-4,6-Dihydroxy-2,5-dioxohexanoate (R04383, EC 5.3.1.17). Catalysed by 4-deoxy-L-threo-5-hexosulose-uronate ketol-isomerase: kduI (ACI7YQ_20200).
- 4-Deoxy-L-threo-hex-4-enopyranuronate <=> 5-Dehydro-4-deoxy-D-glucuronate (R13196, EC 4.2.99.25). Catalysed by unsaturated pyranuronate lyase: ACI7YQ_19825.
- 2-Dehydro-3-deoxy-D-gluconate <=> (4S)-4,6-Dihydroxy-2,5-dioxohexanoate. 2-Dehydro-3-deoxy-D-gluconate + NAD+ <=> (4S)-4,6-Dihydroxy-2,5-dioxohexanoate + NADH + H+ (R01542, EC 1.1.1.127). Catalysed by 2-dehydro-3-deoxy-D-gluconate 5-dehydrogenase: ACI7YQ_20195.
- D-Ribulose 5-phosphate <=> D-Xylulose 5-phosphate (R01529, EC 5.1.3.1). Catalysed by ribulose-phosphate 3-epimerase: rpe (ACI7YQ_01905).

This pathway is Pentose and glucuronate interconversions - Alteromonas marina.
KEGG pathway amab00040
Class: Metabolism > Carbohydrate metabolism
